Siroheme biosynthesis in Saccharopolyspora hirsuta

Class: Porphyrin-containing compound metabolism. Proteins placed by automatic annotation (unreviewed entries).

Sub-pathway: sirohydrochlorin from precorrin-2
Step 1 of 1: precorrin-2 dehydrogenase (EC 1.3.1.76). Genes: cobA (F1721_15835, A0A5M7BW93)
  precorrin-2 + NAD(+) = sirohydrochlorin + NADH + 2 H(+) [RHEA:15613]
